Entner-Doudoroff pathway in Gilvimarinus DA14

Genome GCF_024204685.1 (Gammaproteobacteria); 1 of 1 orthologous groups present.

- Eda, 2-keto-3-deoxy-6-phosphogluconate aldolase (COG0800; EC 4.1.2.14): NHM04_RS01160 (WP_254265229.1, 210 aa)
  2-dehydro-3-deoxy-6-phospho-D-gluconate = D-glyceraldehyde 3-phosphate + pyruvate
